Fatty acid biosynthesis - Geomonas paludis
KEGG pathway gpl00061
Organism: Geomonas paludis (Prokaryotes > Bacteria > Thermodesulfobacteriota > Geomonas)
Derived from the reference map by orthology, which does not show that the pathway is active here.
Class: Metabolism > Lipid metabolism

Fatty acid biosynthesis, elongation (module M00083, complete in this genome):
Step 1: Acetyl-[acyl-carrier protein] + Malonyl-[acyl-carrier protein] => Acetoacetyl-[acp]. Acetyl-[acyl-carrier protein] + Malonyl-[acyl-carrier protein] <=> Acetoacetyl-[acp] + CO2 + Acyl-carrier protein (R04355, EC 2.3.1.179, 2.3.1.41). Catalysed by 3-oxoacyl-[acyl-carrier-protein] synthase I: M1B72_21810; 3-oxoacyl-[acyl-carrier-protein] synthase II: fabF (M1B72_15635), M1B72_21820, M1B72_21875, M1B72_21895.
Step 2: Acetoacetyl-[acp] <=> (3R)-3-Hydroxybutanoyl-[acyl-carrier protein]. (3R)-3-Hydroxybutanoyl-[acyl-carrier protein] + NADP+ <=> Acetoacetyl-[acp] + NADPH + H+ (R04533, EC 1.1.1.100). Catalysed by 3-oxoacyl-[acyl-carrier protein] reductase: fabG (M1B72_15645), fabG (M1B72_21805).
Step 3: (3R)-3-Hydroxybutanoyl-[acyl-carrier protein] <=> But-2-enoyl-[acyl-carrier protein]. (3R)-3-Hydroxybutanoyl-[acyl-carrier protein] <=> But-2-enoyl-[acyl-carrier protein] + H2O (R04428, EC 4.2.1.59). Catalysed by 3-hydroxyacyl-[acyl-carrier-protein] dehydratase: fabZ (M1B72_03885), M1B72_21865.
Step 4: But-2-enoyl-[acyl-carrier protein] <=> Butyryl-[acp]. Butyryl-[acp] + NAD+ <=> But-2-enoyl-[acyl-carrier protein] + NADH + H+ (R04429, EC 1.3.1.9). Catalysed by enoyl-[acyl-carrier protein] reductase I: M1B72_14260. Alternatively: Butyryl-[acp] + NADP+ <=> But-2-enoyl-[acyl-carrier protein] + NADPH + H+ (R04430, EC 1.3.1.10). Catalysed by enoyl-[acyl-carrier protein] reductase I: M1B72_14260.
Step 5: Butyryl-[acp] + Malonyl-[acyl-carrier protein] => 3-Oxohexanoyl-[acp]. Butyryl-[acp] + Malonyl-[acyl-carrier protein] <=> 3-Oxohexanoyl-[acp] + CO2 + Acyl-carrier protein (R04952, EC 2.3.1.179, 2.3.1.41). Catalysed by 3-oxoacyl-[acyl-carrier-protein] synthase I: M1B72_21810; 3-oxoacyl-[acyl-carrier-protein] synthase II: fabF, M1B72_21820, M1B72_21875, M1B72_21895.
Step 6: 3-Oxohexanoyl-[acp] <=> (3R)-3-Hydroxyhexanoyl-[acyl-carrier protein]. (3R)-3-Hydroxyhexanoyl-[acyl-carrier protein] + NADP+ <=> 3-Oxohexanoyl-[acp] + NADPH + H+ (R04953, EC 1.1.1.100). Catalysed by 3-oxoacyl-[acyl-carrier protein] reductase: fabG.
Step 7: (3R)-3-Hydroxyhexanoyl-[acyl-carrier protein] <=> trans-Hex-2-enoyl-[acp]. (3R)-3-Hydroxyhexanoyl-[acyl-carrier protein] <=> trans-Hex-2-enoyl-[acp] + H2O (R04954, EC 4.2.1.59). Catalysed by 3-hydroxyacyl-[acyl-carrier-protein] dehydratase: fabZ, M1B72_21865.
Step 8: trans-Hex-2-enoyl-[acp] <=> Hexanoyl-[acp]. Hexanoyl-[acp] + NAD+ <=> trans-Hex-2-enoyl-[acp] + NADH + H+ (R04955, EC 1.3.1.9). Catalysed by enoyl-[acyl-carrier protein] reductase I: M1B72_14260. Alternatively: Hexanoyl-[acp] + NADP+ <=> trans-Hex-2-enoyl-[acp] + NADPH + H+ (R04956, EC 1.3.1.10). Catalysed by enoyl-[acyl-carrier protein] reductase I: M1B72_14260.
Step 9: Hexanoyl-[acp] + Malonyl-[acyl-carrier protein] => 3-Oxooctanoyl-[acp]. Hexanoyl-[acp] + Malonyl-[acyl-carrier protein] <=> 3-Oxooctanoyl-[acp] + CO2 + Acyl-carrier protein (R04957, EC 2.3.1.179, 2.3.1.41). Catalysed by 3-oxoacyl-[acyl-carrier-protein] synthase I: M1B72_21810; 3-oxoacyl-[acyl-carrier-protein] synthase II: fabF, M1B72_21820, M1B72_21875, M1B72_21895.
Step 10: 3-Oxooctanoyl-[acp] <=> (3R)-3-Hydroxyoctanoyl-[acyl-carrier protein]. (3R)-3-Hydroxyoctanoyl-[acyl-carrier protein] + NADP+ <=> 3-Oxooctanoyl-[acp] + NADPH + H+ (R04536, EC 1.1.1.100). Catalysed by 3-oxoacyl-[acyl-carrier protein] reductase: fabG.
Step 11: (3R)-3-Hydroxyoctanoyl-[acyl-carrier protein] <=> trans-Oct-2-enoyl-[acp]. (3R)-3-Hydroxyoctanoyl-[acyl-carrier protein] <=> trans-Oct-2-enoyl-[acp] + H2O (R04537, EC 4.2.1.59). Catalysed by 3-hydroxyacyl-[acyl-carrier-protein] dehydratase: fabZ, M1B72_21865.
Step 12: trans-Oct-2-enoyl-[acp] <=> Octanoyl-[acp]. Octanoyl-[acp] + NAD+ <=> trans-Oct-2-enoyl-[acp] + NADH + H+ (R04958, EC 1.3.1.9). Catalysed by enoyl-[acyl-carrier protein] reductase I: M1B72_14260. Alternatively: Octanoyl-[acp] + NADP+ <=> trans-Oct-2-enoyl-[acp] + NADPH + H+ (R04959, EC 1.3.1.10). Catalysed by enoyl-[acyl-carrier protein] reductase I: M1B72_14260.
Step 13: Octanoyl-[acp] + Malonyl-[acyl-carrier protein] => 3-Oxodecanoyl-[acp]. Octanoyl-[acp] + Malonyl-[acyl-carrier protein] <=> 3-Oxodecanoyl-[acp] + CO2 + Acyl-carrier protein (R04960, EC 2.3.1.179, 2.3.1.41). Catalysed by 3-oxoacyl-[acyl-carrier-protein] synthase I: M1B72_21810; 3-oxoacyl-[acyl-carrier-protein] synthase II: fabF, M1B72_21820, M1B72_21875, M1B72_21895.
Step 14: 3-Oxodecanoyl-[acp] <=> (3R)-3-Hydroxydecanoyl-[acyl-carrier protein]. (3R)-3-Hydroxydecanoyl-[acyl-carrier protein] + NADP+ <=> 3-Oxodecanoyl-[acp] + NADPH (R04534, EC 1.1.1.100). Catalysed by 3-oxoacyl-[acyl-carrier protein] reductase: fabG.
Step 15: (3R)-3-Hydroxydecanoyl-[acyl-carrier protein] <=> trans-Dec-2-enoyl-[acp]. (3R)-3-Hydroxydecanoyl-[acyl-carrier protein] <=> trans-Dec-2-enoyl-[acp] + H2O (R04535, EC 4.2.1.59). Catalysed by 3-hydroxyacyl-[acyl-carrier-protein] dehydratase: fabZ, M1B72_21865.
Step 16: trans-Dec-2-enoyl-[acp] <=> Decanoyl-[acp]. Decanoyl-[acp] + NAD+ <=> trans-Dec-2-enoyl-[acp] + NADH + H+ (R04961, EC 1.3.1.9). Catalysed by enoyl-[acyl-carrier protein] reductase I: M1B72_14260. Alternatively: Decanoyl-[acp] + NADP+ <=> trans-Dec-2-enoyl-[acp] + NADPH + H+ (R04962, EC 1.3.1.10). Catalysed by enoyl-[acyl-carrier protein] reductase I: M1B72_14260.
Step 17: Decanoyl-[acp] + Malonyl-[acyl-carrier protein] => 3-Oxododecanoyl-[acp]. Decanoyl-[acp] + Malonyl-[acyl-carrier protein] <=> 3-Oxododecanoyl-[acp] + CO2 + Acyl-carrier protein (R04963, EC 2.3.1.179, 2.3.1.41). Catalysed by 3-oxoacyl-[acyl-carrier-protein] synthase I: M1B72_21810; 3-oxoacyl-[acyl-carrier-protein] synthase II: fabF, M1B72_21820, M1B72_21875, M1B72_21895.
Step 18: 3-Oxododecanoyl-[acp] <=> (3R)-3-Hydroxydodecanoyl-[acyl-carrier protein]. (3R)-3-Hydroxydodecanoyl-[acyl-carrier protein] + NADP+ <=> 3-Oxododecanoyl-[acp] + NADPH + H+ (R04964, EC 1.1.1.100). Catalysed by 3-oxoacyl-[acyl-carrier protein] reductase: fabG.
Step 19: (3R)-3-Hydroxydodecanoyl-[acyl-carrier protein] <=> trans-Dodec-2-enoyl-[acp]. (3R)-3-Hydroxydodecanoyl-[acyl-carrier protein] <=> trans-Dodec-2-enoyl-[acp] + H2O (R04965, EC 4.2.1.59). Catalysed by 3-hydroxyacyl-[acyl-carrier-protein] dehydratase: fabZ, M1B72_21865.
Step 20: trans-Dodec-2-enoyl-[acp] <=> Dodecanoyl-[acyl-carrier protein]. Dodecanoyl-[acyl-carrier protein] + NAD+ <=> trans-Dodec-2-enoyl-[acp] + NADH + H+ (R04724, EC 1.3.1.9). Catalysed by enoyl-[acyl-carrier protein] reductase I: M1B72_14260. Alternatively: Dodecanoyl-[acyl-carrier protein] + NADP+ <=> trans-Dodec-2-enoyl-[acp] + NADPH + H+ (R04725, EC 1.3.1.10). Catalysed by enoyl-[acyl-carrier protein] reductase I: M1B72_14260.
Step 21: Dodecanoyl-[acyl-carrier protein] + Malonyl-[acyl-carrier protein] => 3-Oxotetradecanoyl-[acp]. Dodecanoyl-[acyl-carrier protein] + Malonyl-[acyl-carrier protein] <=> 3-Oxotetradecanoyl-[acp] + CO2 + Acyl-carrier protein (R04726, EC 2.3.1.179, 2.3.1.41). Catalysed by 3-oxoacyl-[acyl-carrier-protein] synthase I: M1B72_21810; 3-oxoacyl-[acyl-carrier-protein] synthase II: fabF, M1B72_21820, M1B72_21875, M1B72_21895.
Step 22: 3-Oxotetradecanoyl-[acp] <=> (3R)-3-Hydroxytetradecanoyl-[acyl-carrier protein]. (3R)-3-Hydroxytetradecanoyl-[acyl-carrier protein] + NADP+ <=> 3-Oxotetradecanoyl-[acp] + NADPH + H+ (R04566, EC 1.1.1.100). Catalysed by 3-oxoacyl-[acyl-carrier protein] reductase: fabG.
Step 23: (3R)-3-Hydroxytetradecanoyl-[acyl-carrier protein] <=> trans-Tetradec-2-enoyl-[acp]. (3R)-3-Hydroxytetradecanoyl-[acyl-carrier protein] <=> trans-Tetradec-2-enoyl-[acp] + H2O (R04568, EC 4.2.1.59). Catalysed by 3-hydroxyacyl-[acyl-carrier-protein] dehydratase: fabZ, M1B72_21865.
Step 24: trans-Tetradec-2-enoyl-[acp] <=> Tetradecanoyl-[acp]. Tetradecanoyl-[acp] + NAD+ <=> trans-Tetradec-2-enoyl-[acp] + NADH + H+ (R04966, EC 1.3.1.9). Catalysed by enoyl-[acyl-carrier protein] reductase I: M1B72_14260. Alternatively: Tetradecanoyl-[acp] + NADP+ <=> trans-Tetradec-2-enoyl-[acp] + NADPH + H+ (R04967, EC 1.3.1.10). Catalysed by enoyl-[acyl-carrier protein] reductase I: M1B72_14260.
Step 25: Tetradecanoyl-[acp] + Malonyl-[acyl-carrier protein] => 3-Oxohexadecanoyl-[acp]. Tetradecanoyl-[acp] + Malonyl-[acyl-carrier protein] <=> 3-Oxohexadecanoyl-[acp] + CO2 + Acyl-carrier protein (R04968, EC 2.3.1.179, 2.3.1.41). Catalysed by 3-oxoacyl-[acyl-carrier-protein] synthase I: M1B72_21810; 3-oxoacyl-[acyl-carrier-protein] synthase II: fabF, M1B72_21820, M1B72_21875, M1B72_21895.
Step 26: 3-Oxohexadecanoyl-[acp] <=> (3R)-3-Hydroxypalmitoyl-[acyl-carrier protein]. (3R)-3-Hydroxypalmitoyl-[acyl-carrier protein] + NADP+ <=> 3-Oxohexadecanoyl-[acp] + NADPH + H+ (R04543, EC 1.1.1.100). Catalysed by 3-oxoacyl-[acyl-carrier protein] reductase: fabG.
Step 27: (3R)-3-Hydroxypalmitoyl-[acyl-carrier protein] <=> trans-Hexadec-2-enoyl-[acp]. (3R)-3-Hydroxypalmitoyl-[acyl-carrier protein] <=> trans-Hexadec-2-enoyl-[acp] + H2O (R04544, EC 4.2.1.59). Catalysed by 3-hydroxyacyl-[acyl-carrier-protein] dehydratase: fabZ, M1B72_21865.
Step 28: trans-Hexadec-2-enoyl-[acp] <=> Hexadecanoyl-[acp]. Hexadecanoyl-[acp] + NAD+ <=> trans-Hexadec-2-enoyl-[acp] + NADH + H+ (R04969, EC 1.3.1.9). Catalysed by enoyl-[acyl-carrier protein] reductase I: M1B72_14260. Alternatively: Hexadecanoyl-[acp] + NADP+ <=> trans-Hexadec-2-enoyl-[acp] + NADPH + H+ (R04970, EC 1.3.1.10). Catalysed by enoyl-[acyl-carrier protein] reductase I: M1B72_14260.

Fatty acid biosynthesis, initiation (module M00082, complete in this genome):
Step 1: Acetyl-CoA <=> Malonyl-CoA. ATP + Acetyl-CoA + HCO3- <=> ADP + Orthophosphate + Malonyl-CoA (R00742, EC 6.4.1.2). Catalysed by acetyl-CoA carboxylase, biotin carboxylase subunit: accC (M1B72_07700); acetyl-CoA carboxylase carboxyl transferase subunit alpha: M1B72_15585; acetyl-CoA carboxylase carboxyl transferase subunit beta: accD (M1B72_16960); acetyl-CoA carboxylase biotin carboxyl carrier protein: accB (M1B72_07695).
Step 2: Malonyl-CoA => Malonyl-[acyl-carrier protein]. Malonyl-CoA + Acyl-carrier protein <=> CoA + Malonyl-[acyl-carrier protein] (R01626, EC 2.3.1.39). Catalysed by [acyl-carrier-protein] S-malonyltransferase: fabD (M1B72_15650).
Step 3: From the substrate of step 1: Acetyl-CoA => Acetyl-[acyl-carrier protein]. Reaction R01624. No gene is listed for this step.
Step 4: Acetyl-[acyl-carrier protein] + Malonyl-[acyl-carrier protein] => Acetoacetyl-[acp]. Reaction R04355 (M1B72_21810, fabF, M1B72_21820, M1B72_21875, M1B72_21895), as in step 1 of module M00083.
Alternative to steps 3-4: Acetyl-CoA + Malonyl-[acyl-carrier protein] => Acetoacetyl-[acp]. Acetyl-CoA + Malonyl-[acyl-carrier protein] <=> Acetoacetyl-[acp] + CoA + CO2 (R10707, EC 2.3.1.180). Catalysed by 3-oxoacyl-[acyl-carrier-protein] synthase III: M1B72_00505, M1B72_15655.

Further reactions:
Hexadecanoic acid => Palmitoyl-CoA. ATP + Hexadecanoic acid + CoA <=> AMP + Palmitoyl-CoA + Diphosphate (R01280, EC 6.2.1.3). Catalysed by long-chain-fatty-acid---CoA ligase: M1B72_10620, M1B72_11145.
Acyl-[acyl-carrier protein] + Malonyl-[acyl-carrier protein] => 3-Oxoacyl-[acyl-carrier protein]. Acyl-[acyl-carrier protein] + Malonyl-[acyl-carrier protein] <=> 3-Oxoacyl-[acyl-carrier protein] + CO2 + Acyl-carrier protein (R02768, EC 2.3.1.179, 2.3.1.41). Catalysed by 3-oxoacyl-[acyl-carrier-protein] synthase I: M1B72_21810; 3-oxoacyl-[acyl-carrier-protein] synthase II: fabF, M1B72_21820, M1B72_21875, M1B72_21895.
3-Oxoacyl-[acyl-carrier protein] <=> (3R)-3-Hydroxyacyl-[acyl-carrier protein]. (3R)-3-Hydroxyacyl-[acyl-carrier protein] + NADP+ <=> 3-Oxoacyl-[acyl-carrier protein] + NADPH + H+ (R02767, EC 1.1.1.100). Catalysed by 3-oxoacyl-[acyl-carrier protein] reductase: fabG.
(3R)-3-Hydroxyacyl-[acyl-carrier protein] <=> trans-2,3-Dehydroacyl-[acyl-carrier protein]. (3R)-3-Hydroxyacyl-[acyl-carrier protein] <=> trans-2,3-Dehydroacyl-[acyl-carrier protein] + H2O (R10208, EC 4.2.1.59). Catalysed by 3-hydroxyacyl-[acyl-carrier-protein] dehydratase: fabZ, M1B72_21865.
trans-2,3-Dehydroacyl-[acyl-carrier protein] <=> Acyl-[acyl-carrier protein]. Acyl-[acyl-carrier protein] + NAD+ <=> trans-2,3-Dehydroacyl-[acyl-carrier protein] + NADH + H+ (R01403, EC 1.3.1.9). Catalysed by enoyl-[acyl-carrier protein] reductase I: M1B72_14260.
trans-2,3-Dehydroacyl-[acyl-carrier protein] <=> Acyl-[acyl-carrier protein]. Acyl-[acyl-carrier protein] + NADP+ <=> trans-2,3-Dehydroacyl-[acyl-carrier protein] + NADPH + H+ (R01404, EC 1.3.1.10). Catalysed by enoyl-[acyl-carrier protein] reductase I: M1B72_14260.
Hexadecanoyl-[acp] + Malonyl-[acyl-carrier protein] => 3-Oxostearoyl-[acp]. Hexadecanoyl-[acp] + Malonyl-[acyl-carrier protein] <=> 3-Oxostearoyl-[acp] + Acyl-carrier protein + CO2 (R07762, EC 2.3.1.179, 2.3.1.41). Catalysed by 3-oxoacyl-[acyl-carrier-protein] synthase I: M1B72_21810; 3-oxoacyl-[acyl-carrier-protein] synthase II: fabF, M1B72_21820, M1B72_21875, M1B72_21895.
3-Oxostearoyl-[acp] <=> (3R)-3-Hydroxyoctadecanoyl-[acyl-carrier protein]. 3-Oxostearoyl-[acp] + NADPH + H+ <=> (3R)-3-Hydroxyoctadecanoyl-[acyl-carrier protein] + NADP+ (R07763, EC 1.1.1.100). Catalysed by 3-oxoacyl-[acyl-carrier protein] reductase: fabG.
(3R)-3-Hydroxyoctadecanoyl-[acyl-carrier protein] <=> (2E)-Octadecenoyl-[acp]. (3R)-3-Hydroxyoctadecanoyl-[acyl-carrier protein] <=> (2E)-Octadecenoyl-[acp] + H2O (R07764, EC 2.3.1.-, 4.2.1.-). Catalysed by 3-hydroxyacyl-[acyl-carrier-protein] dehydratase: fabZ, M1B72_21865.
(2E)-Octadecenoyl-[acp] <=> Octadecanoyl-[acyl-carrier protein]. (2E)-Octadecenoyl-[acp] + NADH + H+ <=> Octadecanoyl-[acyl-carrier protein] + NAD+ (R07765, EC 1.3.1.9). Catalysed by enoyl-[acyl-carrier protein] reductase I: M1B72_14260.
Long-chain fatty acid => Long-chain acyl-CoA. ATP + Long-chain fatty acid + CoA <=> AMP + Diphosphate + Long-chain acyl-CoA (R00390, EC 6.2.1.3). Catalysed by long-chain-fatty-acid---CoA ligase: M1B72_10620, M1B72_11145.

Other genes on the map:
M1B72_03925: acyl carrier protein [K02078]
M1B72_05080: acyl carrier protein [K02078]
acpP (M1B72_15640): acyl carrier protein [K02078]
M1B72_21825: phosphopantetheine-binding protein [K02078]
M1B72_21890: phosphopantetheine-binding protein [K02078]
M1B72_21880: hypothetical protein

Modules complete in this genome:
beta-Oxidation, acyl-CoA synthesis (M00086)
Fatty acid biosynthesis, initiation (M00082)
Fatty acid biosynthesis, elongation (M00083)
